# Glycine, serine and threonine metabolism - Pectobacterium sinaloense
KEGG pathway psia00260
Organism: Pectobacterium sinaloense (Prokaryotes > Bacteria > Enterobacteria > Pectobacterium)
Genes are placed on KEGG's reference pathway by orthology. The organism may not use every step.
Only part of this genome's gene assignments is listed here.
Class: Metabolism > Amino acid metabolism

Threonine biosynthesis, aspartate => homoserine => threonine (module M00018, partly present)
1) L-Aspartate => 4-Phospho-L-aspartate. ATP + L-Aspartate <=> ADP + 4-Phospho-L-aspartate (R00480, EC 2.7.2.4). Catalysed by aspartate kinase: lysC (ACSJGL_00080); bifunctional aspartokinase / homoserine dehydrogenase 1: thrA (ACSJGL_00560).
2) 4-Phospho-L-aspartate => L-Aspartate 4-semialdehyde. L-Aspartate 4-semialdehyde + Orthophosphate + NADP+ <=> 4-Phospho-L-aspartate + NADPH + H+ (R02291, EC 1.2.1.11). Catalysed by aspartate-semialdehyde dehydrogenase: asd (ACSJGL_19875).
3) L-Aspartate 4-semialdehyde <=> L-Homoserine. L-Homoserine + NAD+ <=> L-Aspartate 4-semialdehyde + NADH + H+ (R01773, EC 1.1.1.3). Catalysed by bifunctional aspartokinase / homoserine dehydrogenase 1: thrA. Alternatively: L-Homoserine + NADP+ <=> L-Aspartate 4-semialdehyde + NADPH + H+ (R01775, EC 1.1.1.3). Catalysed by bifunctional aspartokinase / homoserine dehydrogenase 1: thrA.
4) L-Homoserine => O-Phospho-L-homoserine. ATP + L-Homoserine <=> ADP + O-Phospho-L-homoserine (R01771, EC 2.7.1.39). Catalysed by homoserine kinase: thrB (ACSJGL_00565).
5) O-Phospho-L-homoserine => L-Threonine. Reaction R01466.

Serine biosynthesis, glycerate-3P => serine (module M00020, partly present)
1) 3-Phospho-D-glycerate <=> 3-Phosphonooxypyruvate. Reaction R01513.
2) 3-Phosphonooxypyruvate <=> O-Phospho-L-serine. O-Phospho-L-serine + 2-Oxoglutarate <=> 3-Phosphonooxypyruvate + L-Glutamate (R04173, EC 2.6.1.52). Catalysed by phosphoserine aminotransferase: serC (ACSJGL_10015).
3) O-Phospho-L-serine => L-Serine. O-Phospho-L-serine + H2O <=> L-Serine + Orthophosphate (R00582, EC 3.1.3.3). Catalysed by phosphoserine phosphatase: serB (ACSJGL_15645).

Glycine cleavage system (module M00621, partly present)
1) Glycine + Lipoylprotein => [Protein]-S8-aminomethyldihydrolipoyllysine + CO2. Reaction R03425.
2) [Protein]-S8-aminomethyldihydrolipoyllysine + Tetrahydrofolate <=> Dihydrolipoylprotein + 5,10-Methylenetetrahydrofolate + Ammonia (R04125, EC 2.1.2.10). Catalysed by glycine cleavage system T protein (aminomethyltransferase): gcvT (ACSJGL_14910).
3) Dihydrolipoylprotein => Lipoylprotein. Dihydrolipoylprotein + NAD+ <=> Lipoylprotein + NADH + H+ (R03815, EC 1.8.1.4). Catalysed by dihydrolipoyl dehydrogenase: lpdA (ACSJGL_01055).
4) From the substrate of step 2: Glycine + Tetrahydrofolate => Ammonia + 5,10-Methylenetetrahydrofolate. Glycine + Tetrahydrofolate + NAD+ <=> 5,10-Methylenetetrahydrofolate + Ammonia + CO2 + NADH + H+ (R01221, EC 1.4.1.27). Catalysed by dihydrolipoyl dehydrogenase: lpdA; glycine cleavage system T protein (aminomethyltransferase): gcvT.

Further reactions
- Choline => Betaine aldehyde. Choline + Acceptor <=> Betaine aldehyde + Reduced acceptor (R01025, EC 1.1.99.1). Catalysed by choline dehydrogenase: betA (ACSJGL_05655).
- L-Allothreonine => L-2-Amino-3-oxobutanoic acid. L-Allothreonine + NADP+ <=> L-2-Amino-3-oxobutanoic acid + NADPH + H+ (R10851, EC 1.1.1.381). Catalysed by 3-hydroxy acid dehydrogenase / malonic semialdehyde reductase: ydfG (ACSJGL_08510).
- L-Serine => Phosphatidylserine. CDP-diacylglycerol + L-Serine <=> CMP + Phosphatidylserine (R01800, EC 2.7.8.8). Catalysed by CDP-diacylglycerol---serine O-phosphatidyltransferase: pssA (ACSJGL_02050).
- D-Glycerate <=> Hydroxypyruvate. D-Glycerate + NAD+ <=> Hydroxypyruvate + NADH + H+ (R01388, EC 1.1.1.29, 1.1.1.81). Catalysed by glycerate dehydrogenase: ACSJGL_10345; glyoxylate/hydroxypyruvate/2-ketogluconate reductase: ghrB (ACSJGL_17755).
- D-Glycerate <=> Hydroxypyruvate. D-Glycerate + NADP+ <=> Hydroxypyruvate + NADPH + H+ (R01392, EC 1.1.1.79, 1.1.1.81). Catalysed by glyoxylate/hydroxypyruvate/2-ketogluconate reductase: ghrB.
- 2-Phospho-D-glycerate <=> 3-Phospho-D-glycerate (R01518, EC 5.4.2.11). Catalysed by 2,3-bisphosphoglycerate-dependent phosphoglycerate mutase: gpmA (ACSJGL_12040); 2,3-bisphosphoglycerate-dependent phosphoglycerate mutase: gpmB (ACSJGL_00530).
